A KEGG organism pathway
Organism: Halocella sp. SP3-1 (Prokaryotes > Bacteria > Clostridia > Halocella)
Projected from a reference pathway through KEGG orthologs, so not all of it need apply to this organism.

## Reactions
  Propanoyl-CoA <=> Propenoyl-CoA. Electron-transferring flavoprotein + Propanoyl-CoA <=> Reduced electron-transferring flavoprotein + Propenoyl-CoA (R04432, EC 1.3.8.1). Catalysed by butyryl-CoA dehydrogenase: D7D81_07335.
  beta-Alanine <=> 3-Oxopropanoate. beta-Alanine + 2-Oxoglutarate <=> 3-Oxopropanoate + L-Glutamate (R00908, EC 2.6.1.120). Catalysed by beta-alanine---2-oxoglutarate transaminase: D7D81_09685.
  5,6-Dihydrouracil <=> Uracil. 5,6-Dihydrouracil + NAD+ <=> Uracil + NADH + H+ (R00977, EC 1.3.1.1). Catalysed by dihydropyrimidine dehydrogenase (NAD+) subunit PreA: preA (D7D81_09710).
  5,6-Dihydrouracil <=> 3-Ureidopropionate. 5,6-Dihydrouracil + H2O <=> 3-Ureidopropionate (R02269, EC 3.5.2.2). Catalysed by dihydropyrimidinase: hydA (D7D81_09700).

This pathway is beta-Alanine metabolism - Halocella sp. SP3-1.
KEGG pathway hals00410
Class: Metabolism > Metabolism of other amino acids
